Urate degradation in Streptomyces cupreus

Class: Purine metabolism. Proteins placed by automatic annotation (unreviewed entries).

Sub-pathway: (S)-allantoin from urate
Step 1 of 3: factor independent urate hydroxylase (EC 1.7.3.3). Genes: pucL (H4N64_11590, A0A7X1M8Z8)
  urate + O2 + H2O = 5-hydroxyisourate + H2O2 [RHEA:21368]
